Phytohormone action > auxin > conjugation and degradation > indole-3-acetic acid dioxygenase
Erigeron canadensis, MapMan bin assignment (PLAZA 5.0)

Identifier: 11.2.3.4
Parent bin: Phytohormone action > auxin > conjugation and degradation

Genes assigned to this bin (9):
- ECA240G0717
- ECA238G3829
- ECA238G3752
- ECA232G0680
- ECA238G4205
- ECA240G0974
- ECA238G1657
- ECA238G3273
- ECA232G1348
